UDP-alpha-D-glucuronate biosynthesis in Methylacidiphilum caldifontis

Class: Nucleotide-sugar biosynthesis. Proteins placed by automatic annotation (unreviewed entries).

Sub-pathway: UDP-alpha-D-glucuronate from UDP-alpha-D-glucose
Step 1 of 1: UDP-glucose 6-dehydrogenase (EC 1.1.1.22). Genes: A7Q10_06940 (A0A4Y8PDH2)
  UDP-alpha-D-glucose + 2 NAD(+) + H2O = UDP-alpha-D-glucuronate + 2 NADH + 3 H(+) [RHEA:23596]
